A KEGG organism pathway
Organism: Phototrophicus methaneseepsis (Prokaryotes > Bacteria > Chloroflexota > Phototrophicus)
Derived from the reference map by orthology, which does not show that the pathway is active here.

Reactions
- 5-Fluoromuconolactone => 2-Maleylacetate. 5-Fluoromuconolactone + H2O <=> 2-Maleylacetate + Hydrofluoric acid (R08120, EC 3.1.1.45). Catalysed by carboxymethylenebutenolidase: G4Y79_00405, G4Y79_20205.
- 4-Fluoromuconolactone => 2-Maleylacetate. 4-Fluoromuconolactone + H2O <=> 2-Maleylacetate + Hydrofluoric acid (R08121, EC 3.1.1.45). Catalysed by carboxymethylenebutenolidase: G4Y79_00405, G4Y79_20205.

This pathway is Fluorobenzoate degradation - Phototrophicus methaneseepsis.
KEGG pathway pmet00364
Class: Metabolism > Xenobiotics biodegradation and metabolism
